Target: Eya4
Organism: Mus musculus (translated from human by orthology)
Identifier: A0A1W2P897

Regulation collected from pathway and interaction resources:
Ar (Androgen receptor) regulates transcription of Eya4 [HTRIdb; PMID 20610535]
E2f1 (Transcription factor E2F1) induces transcription of Eya4 [HTRI, HTRIdb, DoRothEA confidence D; PMID 12629508]
Foxp3 (Forkhead box protein P3) regulates transcription of Eya4 [HTRIdb; PMID 20554955]
Runx1 induces transcription of Eya4 [Pavlidis2021; PMID 27231175]
Binding partners, no direction known: Six1 [HPRD, SPIKE; PMID 15492887]; Six3 [SPIKE; PMID 19606496]